Organism: Chlamydomonas reinhardtii
Source: MapMan bin assignment (MapMan 3, JGI v5.5)

Genes assigned to this bin (1):
- CHLRE_09g401700v5 (uncharacterized protein)

MapMan bin: not assigned > no ontology > pentatricopeptide (PPR) repeat-containing protein;not assigned > no ontology > tetratricopeptide repeat (TPR)
Parent bin: not assigned > no ontology > pentatricopeptide (PPR) repeat-containing protein;not assigned > no ontology
